GMP biosynthesis in Aquabacterium lacunae

Class: Purine metabolism. Proteins placed by automatic annotation (unreviewed entries).

Sub-pathway: GMP from XMP (L-Gln route)
Step 1 of 1: GMP synthase (glutamine-hydrolyzing) (EC 6.3.5.2). Genes: guaA (EYS42_04235, A0A4Q9H005)
  XMP + L-glutamine + ATP + H2O = GMP + L-glutamate + AMP + diphosphate + 2 H(+) [RHEA:11680]
